GMP biosynthesis in Nocardia nova SH22a

Class: Purine metabolism. Proteins placed by automatic annotation (unreviewed entries).

Sub-pathway: GMP from XMP (L-Gln route)
Step 1 of 1: GMP synthase (glutamine-hydrolyzing) (EC 6.3.5.2). Genes: guaA (NONO_c10290, W5TF10)
  XMP + L-glutamine + ATP + H2O = GMP + L-glutamate + AMP + diphosphate + 2 H(+) [RHEA:11680]
